Regulation of leaf development

Organism: Ipomoea triloba
Source: Plant Reactome R-ITR-9627657; GO: leaf development (GO:0048366)

Inferred computationally, by protein orthology, from the curated rice pathway; names of forms and residue numbers follow that pathway's proteins.

Part of: Vegetative structure development
Child pathways:
- Trans-zeatin biosynthesis

Participating genes (sub-pathways included) (1): LOC116019035